Polypeptide chain elongation in Naegleria fowleri

Class: Protein biosynthesis. Proteins placed by automatic annotation (unreviewed entries).

Other members. Genes: FDP41_010633 (A0A6A5CDH9)
